GDP-alpha-D-mannose biosynthesis in Porcisia hertigi

Class: Nucleotide-sugar biosynthesis. Proteins placed by automatic annotation (unreviewed entries).

Sub-pathway: alpha-D-mannose 1-phosphate from D-fructose 6-phosphate
Step 1 of 2: mannose-6-phosphate isomerase (EC 5.3.1.8). Genes: JKF63_02520 (A0A836L2V1)
  D-mannose 6-phosphate = D-fructose 6-phosphate [RHEA:12356]
Step 2 of 2: phosphomannomutase (EC 5.4.2.8). Genes: JKF63_00190 (A0A836KWV3)
  alpha-D-mannose 1-phosphate = D-mannose 6-phosphate [RHEA:11140]

Not placed at a step:
Other members. Genes: JKF63_04772 (A0A836HR35)
